AGORA2 Victivallis vadensis MGYG HGUT 02473: Tryptophan metabolism
Organism: Victivallis vadensis MGYG HGUT 02473
8 reactions and 7 genes.

1. anthranilate synthase, EC 4.1.3.27
   chorismate + L-glutamine → anthranilate + L-glutamate + H+ + Pyruvate  (cytosol)
   Genes: Victivallis_vadensis_MGYG_HGUT_02473__.RAST.CDS.2975 and Victivallis_vadensis_MGYG_HGUT_02473__.RAST.CDS.2976
   MetaNetX MNXR32743

2. anthranilate phosphoribosyltransferase, EC 2.4.2.18
   anthranilate + 5-Phospho-alpha-D-ribose 1-diphosphate → Diphosphate + N-(5-Phospho-D-ribosyl)anthranilate  (cytosol)
   Genes: Victivallis_vadensis_MGYG_HGUT_02473__.RAST.CDS.2974
   MetaNetX MNXR68365

3. phosphoribosylanthranilate isomerase, EC 5.3.1.24
   N-(5-Phospho-D-ribosyl)anthranilate ⇌ 1-(2-Carboxyphenylamino)-1-deoxy-D-ribulose 5-phosphate  (cytosol)
   Genes: Victivallis_vadensis_MGYG_HGUT_02473__.RAST.CDS.2972
   MetaNetX MNXR4422

4. indole-3-glycerol-phosphate synthase, EC 4.1.1.48
   1-(2-Carboxyphenylamino)-1-deoxy-D-ribulose 5-phosphate + H+ → C-(3-Indolyl)-glycerol 3-phosphate + CO2 + H2O  (cytosol)
   Genes: Victivallis_vadensis_MGYG_HGUT_02473__.RAST.CDS.2973
   MetaNetX MNXR3091

5. tryptophan synthase (indoleglycerol phosphate), EC 4.2.1.20
   C-(3-Indolyl)-glycerol 3-phosphate + L-serine → Glyceraldehyde 3-phosphate + H2O + L-tryptophan  (cytosol)
   Genes: Victivallis_vadensis_MGYG_HGUT_02473__.RAST.CDS.2970 and Victivallis_vadensis_MGYG_HGUT_02473__.RAST.CDS.2971
   MetaNetX MNXR7565

6. (1S,2R)-1-C-(indol-3-yl)glycerol 3-phosphate, EC 4.2.1.20
   C-(3-Indolyl)-glycerol 3-phosphate ⇌ Glyceraldehyde 3-phosphate + Indole  (cytosol)
   Genes: Victivallis_vadensis_MGYG_HGUT_02473__.RAST.CDS.2971 and Victivallis_vadensis_MGYG_HGUT_02473__.RAST.CDS.2970
   MetaNetX MNXR9546

7. tryptophan synthase (indole), EC 4.2.1.122, 4.2.1.20
   Indole + L-serine → H2O + L-tryptophan  (cytosol)
   Genes: Victivallis_vadensis_MGYG_HGUT_02473__.RAST.CDS.2971 and Victivallis_vadensis_MGYG_HGUT_02473__.RAST.CDS.2970

8. anthranilate synthase 2, EC 4.1.3.27
   chorismate + Ammonium → anthranilate + H2O + H+ + Pyruvate  (cytosol)
   Genes: Victivallis_vadensis_MGYG_HGUT_02473__.RAST.CDS.2975 and Victivallis_vadensis_MGYG_HGUT_02473__.RAST.CDS.2976
   MetaNetX MNXR81688